Beta-ketoadipate pathway in Rhizobium sophoriradicis

Class: Aromatic compound metabolism. Proteins placed by automatic annotation (unreviewed entries).

Sub-pathway: 5-oxo-4,5-dihydro-2-furylacetate from catechol
Step 1 of 3: catechol 1,2-dioxygenase (EC 1.13.11.1). Genes: catA (CPT34_08820, A0A2A5KWC0)
  catechol + O2 = cis,cis-muconate + 2 H(+) [RHEA:23852]
Step 3 of 3: muconolactone Delta-isomerase (EC 5.3.3.4). Genes: catC (CPT34_08815, A0A2A5KWP8)
  (S)-muconolactone = (4,5-dihydro-5-oxofuran-2-yl)-acetate [RHEA:12348]
